AMP biosynthesis via salvage pathway in Companilactobacillus zhachilii

Class: Purine metabolism. Proteins placed by automatic annotation (unreviewed entries).

Sub-pathway: AMP from ADP
Step 1 of 1: adenylate kinase (EC 2.7.4.3). Genes: adk (D1B17_02440, A0A386PQS9)
  AMP + ATP = 2 ADP [RHEA:12973]

Sub-pathway: AMP from adenine
Step 1 of 1: adenine phosphoribosyltransferase (EC 2.4.2.7). Genes: apt (D1B17_07235, A0A386PR41)
  AMP + diphosphate = 5-phospho-alpha-D-ribose 1-diphosphate + adenine [RHEA:16609]
